Lysine degradation - Sandaracinus amylolyticus
KEGG pathway samy00310
Organism: Sandaracinus amylolyticus (Prokaryotes > Bacteria > Myxococcota > Sandaracinus)
The steps and any description are KEGG's general ones. This genome's genes are matched to them by orthology.
Class: Metabolism > Amino acid metabolism

Reactions:
  5-Aminopentanoate <=> 5-Oxopentanoate. 5-Aminopentanoate + 2-Oxoglutarate <=> 5-Oxopentanoate + L-Glutamate (R02274, EC 2.6.1.48). Catalysed by 4-aminobutyrate aminotransferase / (S)-3-amino-2-methylpropionate transaminase / 5-aminovalerate transaminase: DB32_000524.
  Glutaryl-CoA => Crotonoyl-CoA. Glutaryl-CoA + Electron-transferring flavoprotein <=> Crotonoyl-CoA + Reduced electron-transferring flavoprotein + CO2 (R02488, EC 1.3.8.6). Catalysed by glutaryl-CoA dehydrogenase: DB32_008554.
  Crotonoyl-CoA => (S)-3-Hydroxybutanoyl-CoA. (S)-3-Hydroxybutanoyl-CoA <=> Crotonoyl-CoA + H2O (R03026, EC 4.2.1.17). Catalysed by 3-hydroxyacyl-CoA dehydrogenase / enoyl-CoA hydratase / 3-hydroxybutyryl-CoA epimerase: DB32_001948.
  (S)-3-Hydroxybutanoyl-CoA <=> Acetoacetyl-CoA. (S)-3-Hydroxybutanoyl-CoA + NAD+ <=> Acetoacetyl-CoA + NADH + H+ (R01975, EC 1.1.1.35). Catalysed by 3-hydroxyacyl-CoA dehydrogenase / enoyl-CoA hydratase / 3-hydroxybutyryl-CoA epimerase: DB32_001948.
  Acetoacetyl-CoA => Acetyl-CoA. 2 Acetyl-CoA <=> CoA + Acetoacetyl-CoA (R00238, EC 2.3.1.9). Catalysed by acetyl-CoA C-acetyltransferase: DB32_000278, DB32_001564, DB32_004176, DB32_008463.
  [Dihydrolipoyllysine-residue succinyltransferase] S-glutaryldihydrolipoyllysine => Glutaryl-CoA. Glutaryl-CoA + Enzyme N6-(dihydrolipoyl)lysine <=> CoA + [Dihydrolipoyllysine-residue succinyltransferase] S-glutaryldihydrolipoyllysine (R02571, EC 2.3.1.61). Catalysed by 2-oxoglutarate dehydrogenase E2 component (dihydrolipoamide succinyltransferase): DB32_002010.
  Enzyme N6-(dihydrolipoyl)lysine => Enzyme N6-(lipoyl)lysine. Enzyme N6-(dihydrolipoyl)lysine + NAD+ <=> Enzyme N6-(lipoyl)lysine + NADH + H+ (R07618, EC 1.8.1.4). Catalysed by dihydrolipoyl dehydrogenase: DB32_005885.
  L-Lysine <=> (3S)-3,6-Diaminohexanoate (R00461, EC 5.4.3.2). Catalysed by lysine 2,3-aminomutase: DB32_003420, DB32_005585.
  (S)-5-Amino-3-oxohexanoic acid => Acetoacetate + L-3-Aminobutyryl-CoA. (S)-5-Amino-3-oxohexanoic acid + Acetyl-CoA <=> L-3-Aminobutyryl-CoA + Acetoacetate (R10564, EC 2.3.1.247). Catalysed by 3-keto-5-aminohexanoate cleavage enzyme: DB32_004761.
  4-Trimethylammoniobutanal => 4-Trimethylammoniobutanoate. 4-Trimethylammoniobutanal + NAD+ + H2O <=> 4-Trimethylammoniobutanoate + NADH + H+ (R03283, EC 1.2.1.3). Catalysed by aldehyde dehydrogenase (NAD+): DB32_002546, DB32_003544.
  4-Trimethylammoniobutanoate => Carnitine. 4-Trimethylammoniobutanoate + 2-Oxoglutarate + Oxygen <=> Carnitine + Succinate + CO2 (R02397, EC 1.14.11.1). Catalysed by gamma-butyrobetaine dioxygenase: DB32_002785.
